A KEGG organism pathway
Organism: Microvirgula aerodenitrificans (Prokaryotes > Bacteria > Betaproteobacteria > Microvirgula)
The steps and any description are KEGG's general ones. This genome's genes are matched to them by orthology.

Genes
  DAI18_10605: 30S ribosomal protein S1 [K02945]
  rpsB (DAI18_14135): 30S ribosomal protein S2 [K02967]
  DAI18_04945: 30S ribosomal protein S3 [K02982]
  DAI18_04850: 30S ribosomal protein S4 [K02986]
  DAI18_04890: 30S ribosomal protein S5 [K02988]
  DAI18_03230: 30S ribosomal protein S6 [K02990]
  DAI18_04995: 30S ribosomal protein S7 [K02992]
  DAI18_04905: 30S ribosomal protein S8 [K02994]
  DAI18_03690: 30S ribosomal protein S9 [K02996]
  DAI18_04980: 30S ribosomal protein S10 [K02946]
  DAI18_04855: 30S ribosomal protein S11 [K02948]
  DAI18_05000: 30S ribosomal protein S12 [K02950]
  DAI18_04860: 30S ribosomal protein S13 [K02952]
  DAI18_04910: 30S ribosomal protein S14 [K02954]
  DAI18_01140: 30S ribosomal protein S15 [K02956]
  DAI18_04580: 30S ribosomal protein S16 [K02959]
  DAI18_04930: 30S ribosomal protein S17 [K02961]
  rpsR (DAI18_03220): 30S ribosomal protein S18 [K02963]
  DAI18_04955: 30S ribosomal protein S19 [K02965]
  DAI18_02435: 30S ribosomal protein S20 [K02968]
  DAI18_04360: 30S ribosomal protein S21 [K02970]
  DAI18_05025: 50S ribosomal protein L1 [K02863]
  DAI18_04960: 50S ribosomal protein L2 [K02886]
  DAI18_04975: 50S ribosomal protein L3 [K02906]
  DAI18_04970: 50S ribosomal protein L4 [K02926]
  DAI18_04915: 50S ribosomal protein L5 [K02931]
  DAI18_04900: 50S ribosomal protein L6 [K02933]
  DAI18_05015: 50S ribosomal protein L7/L12 [K02935]
  DAI18_03215: 50S ribosomal protein L9 [K02939]
  DAI18_05020: 50S ribosomal protein L10 [K02864]
  DAI18_03695: 50S ribosomal protein L13 [K02871]
  DAI18_04925: 50S ribosomal protein L14 [K02874]
  DAI18_04880: 50S ribosomal protein L15 [K02876]
  DAI18_04940: 50S ribosomal protein L16 [K02878]
  DAI18_04840: 50S ribosomal protein L17 [K02879]
  DAI18_04895: 50S ribosomal protein L18 [K02881]
  DAI18_04565: 50S ribosomal protein L19 [K02884]
  DAI18_03005: 50S ribosomal protein L20 [K02887]
  rplU (DAI18_08800): 50S ribosomal protein L21 [K02888]
  rplV (DAI18_04950): 50S ribosomal protein L22 [K02890]
  DAI18_04965: 50S ribosomal protein L23 [K02892]
  DAI18_04920: 50S ribosomal protein L24 [K02895]
  DAI18_09105: 50S ribosomal protein L25 [K02897]
  DAI18_08805: 50S ribosomal protein L27 [K02899]
  DAI18_03865: 50S ribosomal protein L28 [K02902]
  DAI18_04935: 50S ribosomal protein L29 [K02904]
  DAI18_04885: 50S ribosomal protein L30 [K02907]
  DAI18_13815: 50S ribosomal protein L31 [K02909]
  DAI18_09730: 50S ribosomal protein L32 [K02911]
  rpmG (DAI18_03870): 50S ribosomal protein L33 [K02913]
  DAI18_06895: 50S ribosomal protein L34 [K02914]
  DAI18_03010: 50S ribosomal protein L35 [K02916]
  DAI18_04865: 50S ribosomal protein L36 [K02919]

Name of this pathway: Ribosome - Microvirgula aerodenitrificans
KEGG pathway maer03010
Class: Genetic Information Processing > Translation
